ZP1
Organism: Homo sapiens
Evidence: text mining, prediction, high-throughput screens or automatic expansion of pathway diagrams; not curated as such by hand
Identifier: P60852
Protein name: Zona pellucida sperm-binding protein 1

Text-mined or predicted regulation:
1. FIGLA (Factor in the germline alpha) induces transcription of ZP1 [GEREDB; PMID 12468641]
2. Transcription factors without a cited paper, each regulates transcription of ZP1: E2F1, EGR1, HNF4A [PAZAR, DoRothEA confidence D]